Lipoate biosynthesis in Tenacibaculum dicentrarchi AY7486TD

Genome GCA_001483385.1 (Bacteroidota); 2 of 3 orthologous groups present.

- LipA, Lipoate synthase (COG0320; EC 2.8.1.8): AUW17_06815 (ALU74989.1, 289 aa)
- LipB, Lipoate-protein ligase B (COG0321; EC 2.3.1.181): AUW17_02155 (ALU74148.1, 234 aa)
Not found in this genome: LplA (COG0095)
